EMBL GEMs Lactobacillus xiangfangensis LMG 26013, a genome-scale metabolic model of Lactobacillus xiangfangensis LMG 26013: subsystems with one or two reactions
The model file names no subsystems; reactions are grouped by the subsystem or pathway that their identifiers have in BiGG, VMH, KEGG or MetaCyc, so a group may be only a fragment of its pathway.

Carbohydrate Metabolism
1. Acetolactate decarboxylase (ACLDC), EC 4.1.1.5
   (S)-2-Acetolactate + H+ -> CO2 + R Acetoin  (cytosol)
   Genes: WP_057707280.1

Vitamins & Cofactor Biosynthesis
1. [acyl-carrier-protein] phosphodiesterase (ACPpds), EC 3.1.4.14
   Acyl carrier protein + H2O -> Apoprotein + H+ + Pantetheine 4'-phosphate  (cytosol)
   Genes: WP_083491586.1

Pyruvate Met
1. Acylphosphatase (2) (ACYP_2), EC 3.6.1.7
   Acetyl phosphate + H2O -> Acetate + H+ + Phosphate  (cytosol)
   Genes: WP_057706965.1

Nucleotides
1. Adenylate kinase (d form) (ADKd)
   DAMP + DATP <-> 2 DADP  (cytosol)
   Genes: WP_057706083.1

Purine metabolism (De novo)
1. Phosphoribosylaminoimidazole carboxylase  ATP dependent (AIRC1)
   5-amino-1-(5-phospho-D-ribosyl)imidazole + ATP + CO2 + H2O -> 5-amino-1-(5-phospho-D-ribosyl)imidazole-4-carboxylate + ADP + 2 H+ + Phosphate  (cytosol)
   Genes: WP_057707405.1 and WP_057707406.1

Glycerolipid metabolism
1. Alcohol dehydrogenase  glycerol  NADP (ALCD19y), EC 1.1.1.72
   D-Glyceraldehyde + H+ + NADPH -> Glycerol + NADP+  (cytosol)
   Genes: WP_057705442.1 or WP_057706168.1
2. Dihydroxyacetone kinase (DHAK), EC 2.7.1.29
   ATP + Dihydroxyacetone -> ADP + Dihydroxyacetone phosphate + H+  (cytosol)
   Genes: WP_057706057.1

Redox Metabolism
1. Aldehyde dehydrogenase  formaldehyde  NAD (ALDD1), EC 1.2.1.46
   Formaldehyde + H2O + NAD+ -> Formate + 2 H+ + NADH  (cytosol)
   Genes: WP_057707505.1

Nitrogen metabolism
1. Allantoinase (ALLTN), EC 3.5.2.5
   Allantoin + H2O -> Allantoate + H+  (cytosol)
   Genes: WP_057705670.1
2. Ureidoglycolate hydrolase (UGLYCH), EC 3.5.3.19
   2 H+ + H2O + (-)-Ureidoglycolate -> CO2 + Glyoxylate + 2 Ammonium  (cytosol)

Methylglyoxal Metabolism
1. Methylglyoxal synthase (MGSA), EC 4.2.3.3
   Dihydroxyacetone phosphate -> Methylglyoxal + Phosphate  (cytosol)
   Genes: WP_057706658.1 (can also be spontaneous)
2. Aldose reductase (methylglyoxal) (ALR2), EC 1.1.1.-
   H+ + Methylglyoxal + NADPH -> Acetol + NADP+  (cytosol)
   Genes: WP_057705442.1 or WP_057706244.1 or WP_057706256.1

Aromatic Compound degradation
1. Benzoate CoA ligase (BCOALIG), EC 6.2.1.25
   ATP + CoA + 4 H+ + Benzoate -> AMP + Diphosphate + Benzoyl-CoA  (cytosol)
2. Benzoylsuccinyl-CoA thiolase (BSCT)
   CoA + 4 H+ + O-Succinylbenzoyl-CoA <-> Succinyl-CoA + Benzoyl-CoA  (cytosol)

Aromatic Compounds Degradation, Toluene Pathway
1. Catechol 2 3 dioxygenase (CAT23DOX), EC 1.13.11.2
   O2 + Catechol -> 2-Hydroxymuconate semialdehyde  (cytosol)
2. 2 hydroxymuconic semi aldehyde (HMSH), EC 3.7.1.9
   H2O + 2-Hydroxymuconate semialdehyde -> Formate + 2 H+ + 2-Oxopent-4-enoate  (cytosol)
   Genes: WP_057706175.1

Secondary transporters
1. Chorismate transport inout via proton symport (CHORt2)
   H+ [extracellular space] + Chorismate [extracellular space] <-> Chorismate [cytosol] + H+ [cytosol]
2. D sorbitol transport in via proton symport (SBTt2)
   H+ [extracellular space] + D-Sorbitol [extracellular space] -> H+ [cytosol] + D-Sorbitol [cytosol]
   Genes: WP_057706126.1

Other Amino Acid Metabolism
1. D amino acid oxidase (DALAOX), EC 1.4.3.3
   D-Alanine + H2O + O2 -> Hydrogen peroxide + Ammonium + Pyruvate  (cytosol)
   Genes: WP_057707111.1

Folate biosynthesis
1. Dihydroneopterin aldolase (DHNPA_1)
   Dihydroneopterin -> Glycolaldehyde + 2 Amino 4 hydroxy 6 hydroxymethyl 7 8 dihydropteridine  (cytosol)
   Genes: WP_057705334.1
2. Dihydropteroate synthase (DHPS)
   4-Aminobenzoate + 2 Amino 4 hydroxy 6 hydroxymethyl 7 8 dihydropteridine -> Dihydropteroate + H2O  (cytosol)
   Genes: WP_057705339.1

Riboflavin metabolism
1. GTP cyclohydrolase II (GTPCII)
   GTP + 3 H2O -> Formate + 2 H+ + Diphosphate + 2 5 Diamino 6 hydroxy 4 5 phosphoribosylamino pyrimidine  (cytosol)
   Genes: WP_057706009.1
2. Diaminohydroxyphosphoribosylaminopyrimidine deaminase (DHPPDA)
   H+ + H2O + 2 5 Diamino 6 hydroxy 4 5 phosphoribosylamino pyrimidine -> 5-Amino-6-(5'-phosphoribosylamino)uracil + Ammonium  (cytosol)
   Genes: WP_057706011.1

Tetrahydrobiopterin
1. 6,7-dihydropteridine reductase (DHPR), EC 1.5.1.34
   H+ + NADH + 6,7-Dihydrobiopterin -> NAD+ + Tetrahydrobiopterin  (cytosol)
   Genes: WP_057705367.1

Fatty acid synthesis
1. Fatty acid biosynthesis (n-C20:0) (FASC200ACP)
   3 H+ + Malonyl-[acyl-carrier protein] + 2 NADPH + Octadecanoyl-ACP (n-C18:0ACP) -> Acyl carrier protein + CO2 + H2O + 2 NADP+ + Eicosanoyl-ACP (n-C20:0)  (cytosol)

Fructose and mannose metabolism
1. D Fructose 1 phosphate D glyceraldehyde 3 phosphate lyase (FBA2), EC 4.1.2.13
   D-Fructose 1-phosphate <-> Dihydroxyacetone phosphate + D-Glyceraldehyde  (cytosol)
   Genes: WP_057706408.1
2. D sorbitol dehydrogenase  D fructose producing (SBTD_D2), EC 1.1.1.15
   NAD+ + D-Sorbitol -> D-Fructose + H+ + NADH  (cytosol)
   Genes: WP_057707163.1

Phosphate and sulfur
1. FmnRD dependent monooxygenase  methanesulfonate (FDMO_1)
   Methanesulfonate + O2 + Flavin mononucleotide reduced -> Formaldehyde + FMN + H+ + H2O + Sulfite  (cytosol)

Energy Metabolism
1. Quinon:iron(III) oxidoreductase (FERIRDe)
   2 Fe3+ [extracellular space] + Ubiquinol [cytosol] -> 2 Fe2+ [extracellular space] + 2 H+ [extracellular space] + Ubiquinone [cytosol]

One carbon pool by folate
1. Glycine cleavage complex (GCCb), EC 2.1.2.10
   5,6,7,8-Tetrahydrofolate + S Aminomethyldihydrolipoylprotein -> 5,10-Methylenetetrahydrofolate + Ammonium + Dihydrolipolprotein  (cytosol)

Glutamate metabolism
1. Glutamine synthetase (GLNS), EC 6.3.1.2
   ATP + L-Glutamate + Ammonium -> ADP + L-Glutamine + H+ + Phosphate  (cytosol)
   Genes: WP_057706994.1
2. Glutamate dehydrogenase (NADP) (GLUDy), EC 1.4.1.4
   L-Glutamate + H2O + NADP+ <-> 2-Oxoglutarate + H+ + NADPH + Ammonium  (cytosol)
   Genes: WP_057705167.1

Glucan Metabolism
1. Glucan hydrolysis by beta-1,4- and beta-1,3 glucosidase (GLS)
   3 H2O + Beta-1,3/1,4-glucan (Barley, n=4, Glc beta1->3,4 Glc) -> 4 D-Glucose  (cytosol)
   Genes: WP_057706392.1
2. Glucan hydrolysis by beta-1,4- and beta-1,3 glucosidase (GLS2)
   5 H2O + Beta-1,3/1,4-glucan (Barley, n=6, Glc beta1->3,4 Glc) -> 6 D-Glucose  (cytosol)
   Genes: WP_057706392.1

Glutathione metabolism
1. Glutathione peridoxase (GTHPi), EC 1.11.1.9
   2 Reduced glutathione + Hydrogen peroxide -> Oxidized glutathione + 2 H2O  (cytosol)
   Genes: WP_057706255.1

Central Metabolism
1. Inositol 2-dehydrogenase (INS2D), EC 1.1.1.18
   Myo-Inositol + NAD+ -> H+ + NADH + 2-Inosose  (cytosol)
   Genes: WP_057706120.1

Laminarine Metabolism
1. Laminaribiase (LMN2)
   H2O + Laminaribiose -> 2 D-Glucose  (cytosol)
   Genes: WP_057706392.1

ATP-driven transport
1. L-lysine transport via ABC system (LYSabc), EC 3.6.3.21
   ATP [cytosol] + H2O [cytosol] + L-Lysine [extracellular space] -> ADP [cytosol] + H+ [cytosol] + L-Lysine [cytosol] + Phosphate [cytosol]
   Genes: WP_057706112.1
2. Raffinose transport via ABC system (import) (RAFFabc)
   ATP [cytosol] + H2O [cytosol] + Raffinose [extracellular space] -> ADP [cytosol] + H+ [cytosol] + Phosphate [cytosol] + Raffinose [cytosol]

Nicotinate and nicotinamide metabolism
1. NAPRTase (NAPRT), EC 2.4.2.11
   H+ + Nicotinate + 5-Phospho-alpha-D-ribose 1-diphosphate -> Nicotinate D-ribonucleotide + Diphosphate  (cytosol)
   Genes: WP_057706940.1 or WP_057707368.1

Biomass and maintenance functions
1. Nucleoside-triphosphatase (ATP) (NTP1), EC 3.6.4.9
   ATP + H2O -> ADP + H+ + Phosphate  (cytosol)
   Genes: WP_057706585.1 or WP_057707036.1 or WP_057707277.1
2. ATP maintenance requirement (ATPM), EC 3.6.1.15, 3.6.1.3, 3.6.1.5
   ATP + H2O -> ADP + H+ + Phosphate  (cytosol)
   Genes: none (spontaneous)

Tyrosine metabolism
1. 2-oxo-hept-3-ene-1,7-dioate hydratase (OHEDH), EC 4.2.1.-
   H2O + 2-Oxohept-3-ene-1,7-dioate -> 2,4-Dihydroxyhept-2-enedioate  (cytosol)
   Genes: WP_012390814.1 or WP_057707496.1

Amino Acid Metabolism
1. Pyridoxal-5-phosphate synthase (PLPS)
   Glyceraldehyde 3-phosphate + L-Glutamine + Alpha-D-Ribose 5-phosphate -> L-Glutamate + H+ + 3 H2O + Phosphate + Pyridoxal 5'-phosphate  (cytosol)
2. Ornithine transacetylase (ORNTAC), EC 2.3.1.35
   N2-Acetyl-L-ornithine + L-Glutamate <-> N-Acetyl-L-glutamate + Ornithine  (cytosol)
   Genes: WP_057707055.1

Homogentisate Pathway
1. L-Phenylalanine,tetrahydrobiopterin:oxygen oxidoreductase (4-hydroxylating) Phenylalanine, tyrosine and tryptophan biosynthesis EC:1.14.16.1 (PHETHPTOX)
   O2 + L-Phenylalanine + Tetrahydrobiopterin -> H2O + L-Tyrosine + 6,7-Dihydrobiopterin  (cytosol)

Propanoate metabolism
1. Propionyl-CoA carboxylase (PPCOAC), EC 6.4.1.3
   ATP + Bicarbonate + Propanoyl-CoA -> ADP + H+ + (S)-Methylmalonyl-CoA + Phosphate  (cytosol)

Respiration
1. Polyphosphate kinase (PPK2r)
   ATP + Diphosphate -> ADP + Inorganic triphosphate  (cytosol)
   Genes: WP_057706770.1 or WP_057707955.1
2. Polyphosphate kinase (PPKr)
   ATP + Phosphate -> ADP + Diphosphate  (cytosol)
   Genes: WP_057707955.1

Vitamin B6 metabolism
1. Pyridoxine oxidase (PYDXNO), EC 1.4.3.5
   O2 + Pyridoxine -> Hydrogen peroxide + Pyridoxal  (cytosol)

Pyridoxine Metabolism
1. Pyridoxal oxidase (PYDXO), EC 1.4.3.5
   2 Hydrogen peroxide + Pyridoxamine -> 2 H2O + Ammonium + 0.5 O2 + Pyridoxal  (cytosol)

Raffinose Metabolism
1. Raffinose hydrolyzing enzyme (RAFH), EC 3.2.1.26
   H2O + Raffinose -> D-Fructose + Melibiose  (cytosol)
   Genes: WP_057706450.1

Pentose and glucuronate interconversions
1. Ribitol transport in via proton symporter (Rbtt2)
   H+ [extracellular space] + Ribitol [extracellular space] -> H+ [cytosol] + Ribitol [cytosol]
2. Ribitol dehydrogenase (RBTDG), EC 1.1.1.56
   NAD+ + Ribitol <-> H+ + NADH + D-Ribulose  (cytosol)
   Genes: WP_057706632.1

SUC transport
1. Sucrose transport in via ABC transport (SUCRabc)
   ATP [cytosol] + H2O [cytosol] + Sucrose [extracellular space] -> ADP [cytosol] + H+ [cytosol] + Phosphate [cytosol] + Sucrose [cytosol]

Sulfur metabolism
1. Sulfite reductase (menaquinol) periplasmic (SULR2pp)
   3 Menaquinol 8 [cytosol] + 2 H+ [periplasm] + Sulfite [periplasm] -> 3 Menaquinone 8 [cytosol] + 3 H2O [periplasm] + Hydrogen sulfide [periplasm]

Thiamine metabolism
1. Thiaminase (TMN), EC 3.5.99.2
   H2O + Thiamin -> 4-Amino-5-hydroxymethyl-2-methylpyrimidine + 4-Methyl-5-(2-hydroxyethyl)-thiazole + H+  (cytosol)

Tryptophan metabolism
1. Tryptophan transaminase (TRPTA), EC 2.6.1.27
   2-Oxoglutarate + L-Tryptophan <-> L-Glutamate + Indolepyruvate  (cytosol)
   Genes: WP_057705227.1 or WP_057705395.1 or WP_057705891.1

Aminosugar metabolism
1. UDP-N-acetyl-D-glucosamine 2-epimerase (Hydrolysis) (UAG2EMA), EC 5.1.3.7
   H2O + UDP-N-acetyl-D-glucosamine -> N-Acetyl-D-mannosamine + H+ + UDP  (cytosol)
   Genes: WP_057705164.1

Xylan Metabolism
1. Exo-xylosidase (XYLOS2)
   2 H2O + Xylotriose <-> 3 D-Xylose  (cytosol)
   Genes: WP_057706392.1
2. Exo-xylosidase (XYLOS3)
   H2O + Xylobiose <-> 2 D-Xylose  (cytosol)
   Genes: WP_057706392.1